Organism: Haloglomus halophilum ZY41, genome GCF_024298885.1 (Euryarchaeota); 10 of 16 orthologous groups of one pathway present.

- GltA, Citrate synthase (COG0372; EC 2.3.3.16): NL114_RS08525 (WP_254824363.1, 386 aa)
- AcnA, Aconitase A (COG1048; EC 4.2.1.3): NL114_RS03870 (WP_254823483.1, 659 aa)
- Icd, Isocitrate dehydrogenase (COG0538; EC 1.1.1.42): NL114_RS00550 (WP_254822861.1, 419 aa)
- LeuB, Isocitrate dehydrogenase (COG0473; EC 1.1.1.42): NL114_RS01555 (WP_254823048.1, 326 aa)
- SucD, Succinyl-CoA synthetase, alpha subunit (COG0074; EC 6.2.1.5): NL114_RS14955 (WP_254821718.1, 289 aa)
- SucC, Succinyl-CoA synthetase, beta subunit (COG0045; EC 6.2.1.5): NL114_RS14960 (WP_254821719.1, 381 aa)
- SdhA, Succinate dehydrogenase, flavoprotein subunit (COG1053; EC 1.3.5.1): NL114_RS15215 (WP_254821768.1, 622 aa)
- SdhB/FrdB, Succinate dehydrogenase, Fe-S protein subunit (COG0479; EC 1.3.5.1): NL114_RS15210 (WP_254821767.1, 296 aa)
- FumC, Fumarase hydratase, class II (COG0114; EC 4.2.1.2): NL114_RS13290 (WP_254821403.1, 471 aa)
- Mdh, Malate dehydrogenase (COG0039; EC 1.1.1.37): NL114_RS08935 (WP_254824441.1, 304 aa)
Not found in this genome: AcnB (COG1049), IcdM (COG2838), SucA (COG0567), TtdA (COG1951), FumA (COG1838), AllD (COG2055)

Pathway or system: TCA cycle.
